Organism: Spirodela polyrhiza
Source: MapMan bin assignment (PLAZA 5.0)

Genes assigned to this bin (1):
- Spipo3G0084700

MapMan bin: Cytoskeleton organisation > actin and tubulin folding > CCT chaperonin folding complex > subunit theta (CCT8)
Identifier: 20.3.1.8
Parent bin: Cytoskeleton organisation > actin and tubulin folding > CCT chaperonin folding complex
